Photosynthesis > calvin cycle > fructose-1,6-bisphosphatase
Amborella trichopoda, MapMan bin assignment (PLAZA 5.0)

Identifier: 1.2.6
Parent bin: Photosynthesis > calvin cycle

Genes assigned to this bin (1):
- ATR0618G311
